# Bacterial secretion system - Dyadobacter fanqingshengii
KEGG pathway dfq03070
Organism: Dyadobacter fanqingshengii (Prokaryotes > Bacteria > Bacteroidota > Dyadobacter)
Genes are placed on KEGG's reference pathway by orthology. The organism may not use every step.
Class: Environmental Information Processing > Membrane transport

Genes
  NFI81_24170: TolC family protein [K12340]
  NFI81_12770: TolC family protein [K12340]
  NFI81_13855: TolC family protein [K12340]
  NFI81_22820: TolC family protein [K12340]
  NFI81_21420: TolC family protein [K12340]
  NFI81_17635: TolC family protein [K12340]
  secDF (NFI81_20675): protein translocase subunit SecDF [K12257]
  secE (NFI81_21210): preprotein translocase subunit SecE [K03073]
  secG (NFI81_24840): preprotein translocase subunit SecG [K03075]
  secY (NFI81_16500): preprotein translocase subunit SecY [K03076]
  yajC (NFI81_13745): preprotein translocase subunit YajC [K03210]
  yidC (NFI81_05340): membrane protein insertase YidC [K03217]
  secA (NFI81_20585): preprotein translocase subunit SecA [K03070; EC 7.4.2.8]
  ftsY (NFI81_20730): signal recognition particle-docking protein FtsY [K03110]
  ffh (NFI81_21650): signal recognition particle protein [K03106; EC 3.6.5.4]
  NFI81_16005: twin-arginine translocase TatA/TatE family subunit [K03116]
  tatC (NFI81_19190): twin-arginine translocase subunit TatC [K03118]
